Fatty acid biosynthesis - Clostridium cadaveris
KEGG pathway ccaa00061
Organism: Clostridium cadaveris (Prokaryotes > Bacteria > Clostridia > Clostridium)
Genes are placed on KEGG's reference pathway by orthology. The organism may not use every step.
Class: Metabolism > Lipid metabolism

Fatty acid biosynthesis, elongation (module M00083, complete in this genome):
(1) Acetyl-[acyl-carrier protein] + Malonyl-[acyl-carrier protein] => Acetoacetyl-[acp]. Acetyl-[acyl-carrier protein] + Malonyl-[acyl-carrier protein] <=> Acetoacetyl-[acp] + CO2 + Acyl-carrier protein (R04355, EC 2.3.1.179). Catalysed by 3-oxoacyl-[acyl-carrier-protein] synthase II: fabF (KQH81_07330).
(2) Acetoacetyl-[acp] <=> (3R)-3-Hydroxybutanoyl-[acyl-carrier protein]. (3R)-3-Hydroxybutanoyl-[acyl-carrier protein] + NADP+ <=> Acetoacetyl-[acp] + NADPH + H+ (R04533, EC 1.1.1.100). Catalysed by 3-oxoacyl-[acyl-carrier protein] reductase: fabG (KQH81_07325), KQH81_09150, KQH81_09510.
(3) (3R)-3-Hydroxybutanoyl-[acyl-carrier protein] <=> But-2-enoyl-[acyl-carrier protein]. (3R)-3-Hydroxybutanoyl-[acyl-carrier protein] <=> But-2-enoyl-[acyl-carrier protein] + H2O (R04428, EC 4.2.1.59). Catalysed by 3-hydroxyacyl-[acyl-carrier-protein] dehydratase: fabZ (KQH81_07340).
(4) But-2-enoyl-[acyl-carrier protein] <=> Butyryl-[acp]. Butyryl-[acp] + NAD+ <=> But-2-enoyl-[acyl-carrier protein] + NADH + H+ (R04429, EC 1.3.1.9). Catalysed by enoyl-[acyl-carrier protein] reductase II: fabK (KQH81_07315).
(5) Butyryl-[acp] + Malonyl-[acyl-carrier protein] => 3-Oxohexanoyl-[acp]. Butyryl-[acp] + Malonyl-[acyl-carrier protein] <=> 3-Oxohexanoyl-[acp] + CO2 + Acyl-carrier protein (R04952, EC 2.3.1.179). Catalysed by 3-oxoacyl-[acyl-carrier-protein] synthase II: fabF.
(6) 3-Oxohexanoyl-[acp] <=> (3R)-3-Hydroxyhexanoyl-[acyl-carrier protein]. (3R)-3-Hydroxyhexanoyl-[acyl-carrier protein] + NADP+ <=> 3-Oxohexanoyl-[acp] + NADPH + H+ (R04953, EC 1.1.1.100). Catalysed by 3-oxoacyl-[acyl-carrier protein] reductase: fabG, KQH81_09150, KQH81_09510.
(7) (3R)-3-Hydroxyhexanoyl-[acyl-carrier protein] <=> trans-Hex-2-enoyl-[acp]. (3R)-3-Hydroxyhexanoyl-[acyl-carrier protein] <=> trans-Hex-2-enoyl-[acp] + H2O (R04954, EC 4.2.1.59). Catalysed by 3-hydroxyacyl-[acyl-carrier-protein] dehydratase: fabZ.
(8) trans-Hex-2-enoyl-[acp] <=> Hexanoyl-[acp]. Hexanoyl-[acp] + NAD+ <=> trans-Hex-2-enoyl-[acp] + NADH + H+ (R04955, EC 1.3.1.9). Catalysed by enoyl-[acyl-carrier protein] reductase II: fabK.
(9) Hexanoyl-[acp] + Malonyl-[acyl-carrier protein] => 3-Oxooctanoyl-[acp]. Hexanoyl-[acp] + Malonyl-[acyl-carrier protein] <=> 3-Oxooctanoyl-[acp] + CO2 + Acyl-carrier protein (R04957, EC 2.3.1.179). Catalysed by 3-oxoacyl-[acyl-carrier-protein] synthase II: fabF.
(10) 3-Oxooctanoyl-[acp] <=> (3R)-3-Hydroxyoctanoyl-[acyl-carrier protein]. (3R)-3-Hydroxyoctanoyl-[acyl-carrier protein] + NADP+ <=> 3-Oxooctanoyl-[acp] + NADPH + H+ (R04536, EC 1.1.1.100). Catalysed by 3-oxoacyl-[acyl-carrier protein] reductase: fabG, KQH81_09150, KQH81_09510.
(11) (3R)-3-Hydroxyoctanoyl-[acyl-carrier protein] <=> trans-Oct-2-enoyl-[acp]. (3R)-3-Hydroxyoctanoyl-[acyl-carrier protein] <=> trans-Oct-2-enoyl-[acp] + H2O (R04537, EC 4.2.1.59). Catalysed by 3-hydroxyacyl-[acyl-carrier-protein] dehydratase: fabZ.
(12) trans-Oct-2-enoyl-[acp] <=> Octanoyl-[acp]. Octanoyl-[acp] + NAD+ <=> trans-Oct-2-enoyl-[acp] + NADH + H+ (R04958, EC 1.3.1.9). Catalysed by enoyl-[acyl-carrier protein] reductase II: fabK.
(13) Octanoyl-[acp] + Malonyl-[acyl-carrier protein] => 3-Oxodecanoyl-[acp]. Octanoyl-[acp] + Malonyl-[acyl-carrier protein] <=> 3-Oxodecanoyl-[acp] + CO2 + Acyl-carrier protein (R04960, EC 2.3.1.179). Catalysed by 3-oxoacyl-[acyl-carrier-protein] synthase II: fabF.
(14) 3-Oxodecanoyl-[acp] <=> (3R)-3-Hydroxydecanoyl-[acyl-carrier protein]. (3R)-3-Hydroxydecanoyl-[acyl-carrier protein] + NADP+ <=> 3-Oxodecanoyl-[acp] + NADPH (R04534, EC 1.1.1.100). Catalysed by 3-oxoacyl-[acyl-carrier protein] reductase: fabG, KQH81_09150, KQH81_09510.
(15) (3R)-3-Hydroxydecanoyl-[acyl-carrier protein] <=> trans-Dec-2-enoyl-[acp]. (3R)-3-Hydroxydecanoyl-[acyl-carrier protein] <=> trans-Dec-2-enoyl-[acp] + H2O (R04535, EC 4.2.1.59). Catalysed by 3-hydroxyacyl-[acyl-carrier-protein] dehydratase: fabZ.
(16) trans-Dec-2-enoyl-[acp] <=> Decanoyl-[acp]. Decanoyl-[acp] + NAD+ <=> trans-Dec-2-enoyl-[acp] + NADH + H+ (R04961, EC 1.3.1.9). Catalysed by enoyl-[acyl-carrier protein] reductase II: fabK.
(17) Decanoyl-[acp] + Malonyl-[acyl-carrier protein] => 3-Oxododecanoyl-[acp]. Decanoyl-[acp] + Malonyl-[acyl-carrier protein] <=> 3-Oxododecanoyl-[acp] + CO2 + Acyl-carrier protein (R04963, EC 2.3.1.179). Catalysed by 3-oxoacyl-[acyl-carrier-protein] synthase II: fabF.
(18) 3-Oxododecanoyl-[acp] <=> (3R)-3-Hydroxydodecanoyl-[acyl-carrier protein]. (3R)-3-Hydroxydodecanoyl-[acyl-carrier protein] + NADP+ <=> 3-Oxododecanoyl-[acp] + NADPH + H+ (R04964, EC 1.1.1.100). Catalysed by 3-oxoacyl-[acyl-carrier protein] reductase: fabG, KQH81_09150, KQH81_09510.
(19) (3R)-3-Hydroxydodecanoyl-[acyl-carrier protein] <=> trans-Dodec-2-enoyl-[acp]. (3R)-3-Hydroxydodecanoyl-[acyl-carrier protein] <=> trans-Dodec-2-enoyl-[acp] + H2O (R04965, EC 4.2.1.59). Catalysed by 3-hydroxyacyl-[acyl-carrier-protein] dehydratase: fabZ.
(20) trans-Dodec-2-enoyl-[acp] <=> Dodecanoyl-[acyl-carrier protein]. Dodecanoyl-[acyl-carrier protein] + NAD+ <=> trans-Dodec-2-enoyl-[acp] + NADH + H+ (R04724, EC 1.3.1.9). Catalysed by enoyl-[acyl-carrier protein] reductase II: fabK.
(21) Dodecanoyl-[acyl-carrier protein] + Malonyl-[acyl-carrier protein] => 3-Oxotetradecanoyl-[acp]. Dodecanoyl-[acyl-carrier protein] + Malonyl-[acyl-carrier protein] <=> 3-Oxotetradecanoyl-[acp] + CO2 + Acyl-carrier protein (R04726, EC 2.3.1.179). Catalysed by 3-oxoacyl-[acyl-carrier-protein] synthase II: fabF.
(22) 3-Oxotetradecanoyl-[acp] <=> (3R)-3-Hydroxytetradecanoyl-[acyl-carrier protein]. (3R)-3-Hydroxytetradecanoyl-[acyl-carrier protein] + NADP+ <=> 3-Oxotetradecanoyl-[acp] + NADPH + H+ (R04566, EC 1.1.1.100). Catalysed by 3-oxoacyl-[acyl-carrier protein] reductase: fabG, KQH81_09150, KQH81_09510.
(23) (3R)-3-Hydroxytetradecanoyl-[acyl-carrier protein] <=> trans-Tetradec-2-enoyl-[acp]. (3R)-3-Hydroxytetradecanoyl-[acyl-carrier protein] <=> trans-Tetradec-2-enoyl-[acp] + H2O (R04568, EC 4.2.1.59). Catalysed by 3-hydroxyacyl-[acyl-carrier-protein] dehydratase: fabZ.
(24) trans-Tetradec-2-enoyl-[acp] <=> Tetradecanoyl-[acp]. Tetradecanoyl-[acp] + NAD+ <=> trans-Tetradec-2-enoyl-[acp] + NADH + H+ (R04966, EC 1.3.1.9). Catalysed by enoyl-[acyl-carrier protein] reductase II: fabK.
(25) Tetradecanoyl-[acp] + Malonyl-[acyl-carrier protein] => 3-Oxohexadecanoyl-[acp]. Tetradecanoyl-[acp] + Malonyl-[acyl-carrier protein] <=> 3-Oxohexadecanoyl-[acp] + CO2 + Acyl-carrier protein (R04968, EC 2.3.1.179). Catalysed by 3-oxoacyl-[acyl-carrier-protein] synthase II: fabF.
(26) 3-Oxohexadecanoyl-[acp] <=> (3R)-3-Hydroxypalmitoyl-[acyl-carrier protein]. (3R)-3-Hydroxypalmitoyl-[acyl-carrier protein] + NADP+ <=> 3-Oxohexadecanoyl-[acp] + NADPH + H+ (R04543, EC 1.1.1.100). Catalysed by 3-oxoacyl-[acyl-carrier protein] reductase: fabG, KQH81_09150, KQH81_09510.
(27) (3R)-3-Hydroxypalmitoyl-[acyl-carrier protein] <=> trans-Hexadec-2-enoyl-[acp]. (3R)-3-Hydroxypalmitoyl-[acyl-carrier protein] <=> trans-Hexadec-2-enoyl-[acp] + H2O (R04544, EC 4.2.1.59). Catalysed by 3-hydroxyacyl-[acyl-carrier-protein] dehydratase: fabZ.
(28) trans-Hexadec-2-enoyl-[acp] <=> Hexadecanoyl-[acp]. Hexadecanoyl-[acp] + NAD+ <=> trans-Hexadec-2-enoyl-[acp] + NADH + H+ (R04969, EC 1.3.1.9). Catalysed by enoyl-[acyl-carrier protein] reductase II: fabK.

Fatty acid biosynthesis, initiation (module M00082, complete in this genome):
(1) Acetyl-CoA <=> Malonyl-CoA. ATP + Acetyl-CoA + HCO3- <=> ADP + Orthophosphate + Malonyl-CoA (R00742, EC 6.4.1.2). Catalysed by acetyl-CoA carboxylase, biotin carboxylase subunit: KQH81_07345; acetyl-CoA carboxylase carboxyl transferase subunit alpha: KQH81_07355; acetyl-CoA carboxylase carboxyl transferase subunit beta: accD (KQH81_07350); acetyl-CoA carboxylase biotin carboxyl carrier protein: accB (KQH81_07335).
(2) Malonyl-CoA => Malonyl-[acyl-carrier protein]. Malonyl-CoA + Acyl-carrier protein <=> CoA + Malonyl-[acyl-carrier protein] (R01626, EC 2.3.1.39). Catalysed by [acyl-carrier-protein] S-malonyltransferase: fabD (KQH81_07320).
(3) From the substrate of step 1: Acetyl-CoA => Acetyl-[acyl-carrier protein]. Reaction R01624. No gene is listed for this step.
(4) Acetyl-[acyl-carrier protein] + Malonyl-[acyl-carrier protein] => Acetoacetyl-[acp]. Reaction R04355 (fabF), as in step 1 of module M00083.
Alternative to steps 3-4: Acetyl-CoA + Malonyl-[acyl-carrier protein] => Acetoacetyl-[acp]. Acetyl-CoA + Malonyl-[acyl-carrier protein] <=> Acetoacetyl-[acp] + CoA + CO2 (R10707, EC 2.3.1.180). Catalysed by 3-oxoacyl-[acyl-carrier-protein] synthase III: KQH81_07305.

Further reactions:
Hexadecanoic acid => Palmitoyl-CoA. ATP + Hexadecanoic acid + CoA <=> AMP + Palmitoyl-CoA + Diphosphate (R01280, EC 6.2.1.3). Catalysed by long-chain-fatty-acid---CoA ligase: KQH81_01415.
Acyl-[acyl-carrier protein] + Malonyl-[acyl-carrier protein] => 3-Oxoacyl-[acyl-carrier protein]. Acyl-[acyl-carrier protein] + Malonyl-[acyl-carrier protein] <=> 3-Oxoacyl-[acyl-carrier protein] + CO2 + Acyl-carrier protein (R02768, EC 2.3.1.179). Catalysed by 3-oxoacyl-[acyl-carrier-protein] synthase II: fabF.
3-Oxoacyl-[acyl-carrier protein] <=> (3R)-3-Hydroxyacyl-[acyl-carrier protein]. (3R)-3-Hydroxyacyl-[acyl-carrier protein] + NADP+ <=> 3-Oxoacyl-[acyl-carrier protein] + NADPH + H+ (R02767, EC 1.1.1.100). Catalysed by 3-oxoacyl-[acyl-carrier protein] reductase: fabG, KQH81_09150, KQH81_09510.
(3R)-3-Hydroxyacyl-[acyl-carrier protein] <=> trans-2,3-Dehydroacyl-[acyl-carrier protein]. (3R)-3-Hydroxyacyl-[acyl-carrier protein] <=> trans-2,3-Dehydroacyl-[acyl-carrier protein] + H2O (R10208, EC 4.2.1.59). Catalysed by 3-hydroxyacyl-[acyl-carrier-protein] dehydratase: fabZ.
trans-2,3-Dehydroacyl-[acyl-carrier protein] <=> Acyl-[acyl-carrier protein]. Acyl-[acyl-carrier protein] + NAD+ <=> trans-2,3-Dehydroacyl-[acyl-carrier protein] + NADH + H+ (R01403, EC 1.3.1.9). Catalysed by enoyl-[acyl-carrier protein] reductase II: fabK.
Hexadecanoyl-[acp] + Malonyl-[acyl-carrier protein] => 3-Oxostearoyl-[acp]. Hexadecanoyl-[acp] + Malonyl-[acyl-carrier protein] <=> 3-Oxostearoyl-[acp] + Acyl-carrier protein + CO2 (R07762, EC 2.3.1.179). Catalysed by 3-oxoacyl-[acyl-carrier-protein] synthase II: fabF.
3-Oxostearoyl-[acp] <=> (3R)-3-Hydroxyoctadecanoyl-[acyl-carrier protein]. 3-Oxostearoyl-[acp] + NADPH + H+ <=> (3R)-3-Hydroxyoctadecanoyl-[acyl-carrier protein] + NADP+ (R07763, EC 1.1.1.100). Catalysed by 3-oxoacyl-[acyl-carrier protein] reductase: fabG, KQH81_09150, KQH81_09510.
(3R)-3-Hydroxyoctadecanoyl-[acyl-carrier protein] <=> (2E)-Octadecenoyl-[acp]. (3R)-3-Hydroxyoctadecanoyl-[acyl-carrier protein] <=> (2E)-Octadecenoyl-[acp] + H2O (R07764, EC 2.3.1.-, 4.2.1.-). Catalysed by 3-hydroxyacyl-[acyl-carrier-protein] dehydratase: fabZ.
(2E)-Octadecenoyl-[acp] <=> Octadecanoyl-[acyl-carrier protein]. (2E)-Octadecenoyl-[acp] + NADH + H+ <=> Octadecanoyl-[acyl-carrier protein] + NAD+ (R07765, EC 1.3.1.9). Catalysed by enoyl-[acyl-carrier protein] reductase II: fabK.
Long-chain fatty acid => Long-chain acyl-CoA. ATP + Long-chain fatty acid + CoA <=> AMP + Diphosphate + Long-chain acyl-CoA (R00390, EC 6.2.1.3). Catalysed by long-chain-fatty-acid---CoA ligase: KQH81_01415.

Other genes on the map:
KQH81_01420: acyl carrier protein [K02078]
KQH81_07310: acyl carrier protein [K02078]
acpP (KQH81_07745): acyl carrier protein [K02078]

Compounds on the reference map, across all species:
Acetyl-CoA; Malonyl-CoA; Palmitoyl-CoA; Acyl-[acyl-carrier protein]; Acyl-carrier protein; Hexadecanoic acid; Malonate; Long-chain fatty acid; 3-Oxoacyl-[acyl-carrier protein]; trans-2,3-Dehydroacyl-[acyl-carrier protein]; (9Z)-Octadecenoic acid; Oleoyl-[acyl-carrier protein]; Malonyl-[acyl-carrier protein]; (3R)-3-Hydroxyacyl-[acyl-carrier protein]; Octadecanoic acid; Decanoic acid; Dodecanoic acid; Long-chain acyl-CoA; Acetyl-[acyl-carrier protein]; Octadecanoyl-[acyl-carrier protein]; cis-Dec-3-enoyl-[acp]; But-2-enoyl-[acyl-carrier protein]; (3R)-3-Hydroxybutanoyl-[acyl-carrier protein]; (3R)-3-Hydroxydecanoyl-[acyl-carrier protein]; (3R)-3-Hydroxyoctanoyl-[acyl-carrier protein]; (3R)-3-Hydroxypalmitoyl-[acyl-carrier protein]; (3R)-3-Hydroxytetradecanoyl-[acyl-carrier protein]; Dodecanoyl-[acyl-carrier protein]; Acetoacetyl-[acp]; Butyryl-[acp]; 3-Oxohexanoyl-[acp]; (3R)-3-Hydroxyhexanoyl-[acyl-carrier protein]; trans-Hex-2-enoyl-[acp]; Hexanoyl-[acp]; 3-Oxooctanoyl-[acp]; trans-Oct-2-enoyl-[acp]; Octanoyl-[acp]; 3-Oxodecanoyl-[acp]; trans-Dec-2-enoyl-[acp]; Decanoyl-[acp]; 3-Oxododecanoyl-[acp]; (3R)-3-Hydroxydodecanoyl-[acyl-carrier protein]; trans-Dodec-2-enoyl-[acp]; 3-Oxotetradecanoyl-[acp]; trans-Tetradec-2-enoyl-[acp]; Tetradecanoyl-[acp]; 3-Oxohexadecanoyl-[acp]; trans-Hexadec-2-enoyl-[acp]; Hexadecanoyl-[acp]; Octanoic acid; Tetradecanoic acid; (9Z)-Hexadecenoic acid; 3-Oxostearoyl-[acp]; (3R)-3-Hydroxyoctadecanoyl-[acyl-carrier protein]; (2E)-Octadecenoyl-[acp]; Hexadecenoyl-[acyl-carrier protein]; Long-chain acyl-[acyl-carrier protein]; n-7 Unsaturated acyl-[acyl-carrier protein]

Modules complete in this genome:
beta-Oxidation, acyl-CoA synthesis (M00086)
Fatty acid biosynthesis, initiation (M00082)
Fatty acid biosynthesis, elongation (M00083)

Related pathways:
Citrate cycle (TCA cycle); Fatty acid degradation; beta-Alanine metabolism; Glycerolipid metabolism; Glycerophospholipid metabolism; Pyruvate metabolism
